Endocytosis - Cotesia glomerata
KEGG pathway cglo04144
Organism: Cotesia glomerata (Eukaryotes > Animals > Insects > Hymenoptera)
Derived from the reference map by orthology, which does not show that the pathway is active here.
Only part of this genome's gene assignments is listed here.
Class: Cellular Processes > Transport and catabolism

Endocytosis is a mechanism for cells to remove ligands, nutrients, and plasma membrane (PM) proteins, and lipids from the cell surface, bringing them into the cell interior. Transmembrane proteins entering through clathrin-dependent endocytosis (CDE) have sequences in their cytoplasmic domains that bind to the APs (adaptor-related protein complexes) and enable their rapid removal from the PM. In addition to APs and clathrin, there are numerous accessory proteins including dynamin. Depending on the various proteins that enter the endosome membrane, these cargoes are sorted to distinct destinations. Some cargoes, such as nutrient receptors, are recycled back to the PM. Ubiquitylated membrane proteins, such as activated growth-factor receptors, are sorted into intraluminal vesicles and eventually end up in the lysosome lumen via multivesicular endosomes (MVEs). There are distinct mechanisms of clathrin-independent endocytosis (CIE) depending upon the cargo and the cell type.

[Interactions and regulation (reference wiring, genes placed by orthology)]
* babo phosphorylates Smox.
* The complex of EndoA/EndoB + Cbl binds Egfr/123271713 [PDGFRA]/123271300 [FGFR2].
* The complex of lqf + Eps-15 binds Egfr/123271713 [PDGFRA]/123271300 [FGFR2].
* Cbl group (Cbl, Nedd4, elgi, Smurf, Su(dx)) ubiquitinates Egfr/123271713 [PDGFRA]/123271300 [FGFR2].
* Src64B phosphorylates 123260557 [CAV3].
* Vps45 binds Rbsn-5.
* Rbsn-5 binds Past1.
* Past1 binds Rip11.
* Rip11 binds Rab11.
* Vps60 binds Vps4.
* Vps4 binds Vta1.
* 123262813 [CHMP7] binds shrb.
* shrb binds ALiX.
* Chmp1 binds the complex of Vps4 + Vta1 and Vps2.
* Hrs binds Stam.
* Mvb12 binds ALiX.

[Genes]
* PIP5K59B (123273081): 1-phosphatidylinositol-4-phosphate 5-kinase [K00889; EC 2.7.1.68]
* Gprk1 (123265859): beta-adrenergic-receptor kinase [K00910; EC 2.7.11.15]
* Pld (123260305): phospholipase D1/2 [K01115; EC 3.1.4.4]
* shi (123273174): dynamin 1/3 [K01528; EC 3.6.5.5]
* 123271758: heat shock protein 68-like [K03283]
* Egfr (123259894): epidermal growth factor receptor [K04361; EC 2.7.10.1]
* 123271713: platelet-derived growth factor receptor alpha [K04363; EC 2.7.10.1]
* Cdc42 (123268190): cell division control protein 42 [K04393]
* 123272550: phosrestin-2-like isoform X1 [K04439]
* Rho1 (123268536): Ras homolog gene family, member A [K04513]
* Chc (123271434): clathrin heavy chain [K04646]
* babo (123259786): TGF-beta receptor type-1 [K04674; EC 2.7.11.30]
* Smurf (123258718): E3 ubiquitin ligase SMURF1/2 [K04678; EC 2.3.2.26]
* Sara (123272042): MAD, mothers against decapentaplegic interacting protein [K04679]
* Stam (123269157): signal transducing adaptor molecule [K04705]
* Cbl (123258479): E3 ubiquitin-protein ligase CBL [K04707; EC 2.3.2.27]
* 123271300: fibroblast growth factor receptor 2 [K05093; EC 2.7.10.1]
* Su(dx) (123270255): NEDD4-like E3 ubiquitin-protein ligase WWP1 [K05633; EC 2.3.2.26]
* Src64B (123264382): tyrosine-protein kinase Src [K05704; EC 2.7.10.2]
* Arpc5 (123272383): actin related protein 2/3 complex, subunit 5 [K05754]
* Arpc4 (123264397): actin related protein 2/3 complex, subunit 4 [K05755]
* Arpc3A (123270781): actin related protein 2/3 complex, subunit 3 [K05756]
* Arpc1 (123264928): actin related protein 2/3 complex, subunit 1A/1B [K05757]
* Arpc2 (123259683): actin related protein 2/3 complex, subunit 2 [K05758]
* aPKC (123270780): atypical protein kinase C iota type [K06069; EC 2.7.11.13]
* par-6 (123267494): partitioning defective protein 6 [K06093]
* Rab35 (123272531): Ras-related protein Rab-35 [K07876]
* Rab5 (123273178): ras-related protein Rab-5B [K07888]
* Rab7 (123265149): ras-related protein rab7 [K07897; EC 3.6.5.2]
* Rab8 (123261099): Ras-related protein Rab-8A [K07901]
* Rab10 (123263821): Ras-related protein Rab-10 [K07903]
* Rab11 (123271476): Ras-related protein Rab-11A [K07904]
* Arf79F (123264974): ADP-ribosylation factor 1/2 [K07937]
* Arf102F (123269111): ADP-ribosylation factor 4 [K07939]
* Arf51F (123264163): ADP-ribosylation factor 6 [K07941]
* Gprk2 (123271771): G protein-coupled receptor kinase [K08291; EC 2.7.11.16]
* cpa (123259694): F-actin-capping protein subunit alpha [K10364]
* cpb (123259970): F-actin-capping protein subunit beta [K10365]
* Khc (123275384): kinesin family member 5 (plus-end-directed kinesin ATPase) [K10396; EC 5.6.1.3]
* Nedd4 (123260099): E3 ubiquitin-protein ligase NEDD4 [K10591; EC 2.3.2.26]
* EndoA (123258572): endophilin-A [K11247]
* EndoB (123268687): endophilin-B1 [K11248]
* AP-2alpha (123271770): AP-2 complex subunit alpha [K11824]
* AP-2mu (123275239): AP-2 complex subunit mu-1 [K11826]
* AP-2sigma (123273985): AP-2 complex subunit sigma-1 [K11827]
* 123262414: ubiquitin carboxyl-terminal hydrolase 8 [K11839; EC 3.4.19.12]
* 123263841: STAM-binding protein [K11866; EC 3.4.19.12]
* elgi (123261251): E3 ubiquitin-protein ligase NRDP1 [K11981; EC 2.3.2.27]
* Hrs (123268456): hepatocyte growth factor-regulated tyrosine kinase substrate [K12182]
* TSG101 (123260726): ESCRT-I complex subunit TSG101 [K12183]
* Vps37B (123274921): ESCRT-I complex subunit VPS37 [K12185]
* Mvb12 (123272378): ESCRT-I complex subunit MVB12 [K12186]
* lsn (123261912): ESCRT-II complex subunit VPS22 [K12188]
* Vps25 (123259574): ESCRT-II complex subunit VPS25 [K12189]
* Vps36 (123260701): ESCRT-II complex subunit VPS36 [K12190]
* Vps2 (123262836): charged multivesicular body protein 2A [K12191]
* Vps24 (123272045): charged multivesicular body protein 3 [K12193]
* shrb (123269317): charged multivesicular body protein 4A/B [K12194]
* Vps20 (123264680): charged multivesicular body protein 6 [K12195]
* Vps4 (123267572): vacuolar protein-sorting-associated protein 4 [K12196]
* Chmp1 (123259245): charged multivesicular body protein 1 [K12197]
* Vps60 (123264854): charged multivesicular body protein 5 [K12198]
* Vta1 (123273058): vacuolar protein sorting-associated protein VTA1 [K12199]
* ALiX (123275277): programmed cell death 6-interacting protein [K12200]
* lqf (123264973): epsin [K12471]
* Eps-15 (123264513): epidermal growth factor receptor substrate 15 [K12472]
* 123272515: low density lipoprotein receptor adapter protein 1 [K12474]
* Dab (123263996): disabled homolog 2 [K12475]
* Vps45 (123275525): vacuolar protein sorting-associated protein 45 [K12479]
* Rbpn-5 (123273518): Rab GTPase-binding effector protein 1 [K12480]
* Rbsn-5 (123265440): rabenosyn-5 [K12481]
* 123263827: RUN and FYVE domain-containing protein 1/2 [K12482]
* Past1 (123267026): EH domain-containing protein 1 [K12483]
* Rip11 (123259633): Rab11 family-interacting protein 1/2/5 [K12484]
* nuf (123264692): Rab11 family-interacting protein 3/4 [K12485]
* 123263340: stromal membrane-associated protein [K12486]
* Git (123266382): G protein-coupled receptor kinase interactor 2 [K12487]
* Asap (123262695): Arf-GAP with SH3 domain, ANK repeat and PH domain-containing protein [K12488]
* CenB1A (123271063): Arf-GAP with coiled-coil, ANK repeat and PH domain-containing protein [K12489]
* CenG1A (123274482): Arf-GAP with GTPase, ANK repeat and PH domain-containing protein 1/3/4/5/6/9/11 [K12491]
* ArfGAP1 (123267573): ADP-ribosylation factor GTPase-activating protein 1 [K12492]
* ArfGAP3 (123264421): ADP-ribosylation factor GTPase-activating protein 2/3 [K12493]
* Efa6 (123264784): PH and SEC7 domain-containing protein [K12494]
* siz (123269792): IQ motif and SEC7 domain-containing protein [K12495]
* Amph (123265777): amphiphysin [K12562]
* 123260557: caveolin 3 [K12959]
* 123262813: charged multivesicular body protein 7 [K15053]
* Arp2 (123258764): actin-related protein 2 [K17260]
* Snx1 (123259429): sorting nexin-1/2 [K17917]
* Snx3 (123272051): sorting nexin-3/12 [K17918]
* 123271480: sorting nexin-4 [K17919]
* Snx6 (123268363): sorting nexin-5/6/32 [K17920]
* step (123266286): cytohesin [K18441]
* Sec71 (123259623): brefeldin A-inhibited guanine nucleotide-exchange protein [K18442]
* garz (123269916): Golgi-specific brefeldin A-resistance guanine nucleotide exchange factor 1 [K18443]
* 123258494: WASH complex subunit 1 [K18461]
* FAM21 (123261650): WASH complex subunit 2 [K18462]
* CCDC53 (123259521): WASH complex subunit 3 [K18463]
* Strump (123266256): WASH complex subunit 5 [K18464]
* SWIP (123265288): WASH complex subunit 4 [K18465]
* Vps26 (123265121): vacuolar protein sorting-associated protein 26A/B [K18466]
* Vps29 (123272564): vacuolar protein sorting-associated protein 29 [K18467]
* Vps35 (123275335): vacuolar protein sorting-associated protein 35 [K18468]
* Arp3 (123266939): actin-related protein 3 [K18584]
* 123269118: maspardin [K19367]
* Ist1 (123259192): vacuolar protein sorting-associated protein IST1 [K19476]
* Smox (123273047): mothers against decapentaplegic homolog 3 [K23605]
* 123266482: neural Wiskott-Aldrich syndrome protein [K23612]
